Pathway: Streptomycin biosynthesis - Mycobacterium seoulense
KEGG pathway mseo00521
Organism: Mycobacterium seoulense (Prokaryotes > Bacteria > Actinomycetota > Mycobacterium)
Projected from a reference pathway through KEGG orthologs, so not all of it need apply to this organism.
Class: Metabolism > Biosynthesis of other secondary metabolites

Streptomycin is an aminocyclitol-aminoglycoside antibiotic produced by Streptomyces griseus. Streptomycin consists of aminocyclitol (streptidine), 6-deoxyhexose (streptose), and N-methyl-L-glucosamine moieties, which are formed by independent biosynthetic pathways. All of the moieties are derived from D-glucose. The streptidine moiety is synthesized via myo-inositol, which is then oxidized at C-1 and transaminated to give scyllo-inosamine. After phosphorylation, the compound is transamidinated by arginine. The same procedure is repeated at the C-3 position. The streptose moiety is made from D-glucose via a dTDP-glucose pathway. The exact biosynthetic route for the N-methyl-L-glucosamine moiety is unknown, though the biosynthetic gene cluster have been proposed.

dTDP-L-Rha biosynthesis, Glc-1P => dTDP-L-Rha (module M00793, complete in this genome):
(1) D-Glucose 1-phosphate => dTDP-glucose. dTTP + D-Glucose 1-phosphate <=> Diphosphate + dTDP-glucose (R02328, EC 2.7.7.24). Catalysed by glucose-1-phosphate thymidylyltransferase: rmlA (MSEO_44580).
(2) dTDP-glucose => dTDP-4-oxo-6-deoxy-D-glucose. dTDP-glucose <=> dTDP-4-oxo-6-deoxy-D-glucose + H2O (R06513, EC 4.2.1.46). Catalysed by dTDP-glucose 4,6-dehydratase: rmlB1 (MSEO_49130).
(3) dTDP-4-oxo-6-deoxy-D-glucose <=> dTDP-4-dehydro-beta-L-rhamnose (R06514, EC 5.1.3.13). Catalysed by dTDP-4-dehydrorhamnose 3,5-epimerase: MSEO_28070, rmlC (MSEO_49120).
(4) dTDP-4-dehydro-beta-L-rhamnose => dTDP-L-rhamnose. dTDP-L-rhamnose + NADP+ <=> dTDP-4-dehydro-beta-L-rhamnose + NADPH + H+ (R02777, EC 1.1.1.133). Catalysed by dTDP-4-dehydrorhamnose reductase: rmlD (MSEO_51070).

Further reactions:
* D-Glucose 1-phosphate <=> D-Glucose 6-phosphate (R08639, EC 5.4.2.2). Catalysed by phosphoglucomutase: pgmA (MSEO_02440).
* D-Glucose 6-phosphate <=> 1D-myo-Inositol 3-phosphate (R07324, EC 5.5.1.4). Catalysed by myo-inositol-1-phosphate synthase: MSEO_39540.
* 1D-myo-Inositol 3-phosphate => myo-Inositol. 1D-myo-Inositol 3-phosphate + H2O <=> myo-Inositol + Orthophosphate (R01187, EC 3.1.3.25). Catalysed by myo-inositol-1(or 4)-monophosphatase: suhB (MSEO_06330), impA (MSEO_10820).
* D-Glucose => D-Glucose 6-phosphate. ATP + D-Glucose <=> ADP + D-Glucose 6-phosphate (R00299, EC 2.7.1.2). Catalysed by glucokinase: MSEO_47960.

Modules complete in this genome:
* dTDP-L-Rha biosynthesis, Glc-1P => dTDP-L-Rha (M00793)
